Transport, extracellular in Pediococcus stilesii DSM 18001
Subsystem of EMBL GEMs Pediococcus stilesii DSM 18001, a genome-scale metabolic model of Pediococcus stilesii DSM 18001. It holds 38 reactions and 19 genes.
The model file names no subsystems; reactions are grouped by the subsystem or pathway that their identifiers have in BiGG, VMH, KEGG or MetaCyc, so a group may be only a fragment of its pathway.

1. Acetaldehyde reversible transport (ACALDt)
   Acetaldehyde [extracellular space] <=> Acetaldehyde [cytosol]
   Genes: none (spontaneous)

2. Alpha ketoglutaratemalate transporter (AKGMAL)
   2-Oxoglutarate [cytosol] + L-Malate [extracellular space] <=> L-Malate [cytosol] + 2-Oxoglutarate [extracellular space]
   Genes: WP_057803654.1

3. D arabinose reversible transport (ARAB_Dt)
   D Arabinose [extracellular space] <=> D Arabinose [cytosol]

4. L arganine reversible transport via proton symport (ARGt2r)
   L-Arginine [extracellular space] + H+ [extracellular space] => L-Arginine [cytosol] + H+ [cytosol]
   Genes: WP_057803542.1

5. ARGtiDF (ARGt5r)
   L-Arginine [extracellular space] <=> L-Arginine [cytosol]
   Genes: WP_057803836.1

6. Butyrate transport via proton symport, reversible (BUTt2r)
   Butyrate (n-C4:0) [extracellular space] + H+ [extracellular space] <=> Butyrate (n-C4:0) [cytosol] + H+ [cytosol]

7. Benzoate transport (diffusion) (BZt)
   Benzoate [extracellular space] <=> Benzoate [cytosol]
   Genes: none (spontaneous)

8. Choline transport via proton symport (CHLt2)
   Choline [extracellular space] + H+ [extracellular space] <=> Choline [cytosol] + H+ [cytosol]
   Genes: WP_057802853.1

9. CO2 transporter via diffusion (CO2t)
   CO2 [extracellular space] <=> CO2 [cytosol]
   Genes: none (spontaneous)

10. Carnitine/butyrobetaine antiporter (CRNt7)
   Gamma-butyrobetaine [cytosol] + L-Carnitine [extracellular space] => L-Carnitine [cytosol] + Gamma-butyrobetaine [extracellular space]

11. Cytidine transport in via sodium symport (CYTDt4)
   Cytidine [extracellular space] + Sodium [extracellular space] => Cytidine [cytosol] + Sodium [cytosol]
   Genes: WP_057801373.1

12. Deoxyribose transport via ABC system (DRIBabc)
   ATP [cytosol] + H2O [cytosol] + Deoxyribose [extracellular space] => ADP [cytosol] + H+ [cytosol] + Phosphate [cytosol] + Deoxyribose [cytosol]

13. Ethanolamine transport via diffusion  extracellular (ETHAt)
   Ethanolamine [extracellular space] <=> Ethanolamine [cytosol]

14. D-glucose transport in via proton symport (GLCt2)
   D-Glucose [extracellular space] + H+ [extracellular space] => D-Glucose [cytosol] + H+ [cytosol]
   Genes: WP_057803273.1

15. Glyceraldehyde facilitated diffusion (GLYALDt)
   D-Glyceraldehyde [extracellular space] <=> D-Glyceraldehyde [cytosol]
   Genes: WP_057802829.1 or WP_057802841.1

16. Glycerol transport via channel (GLYCt)
   Glycerol [cytosol] <=> Glycerol [extracellular space]
   Genes: WP_057801592.1 or WP_057802829.1 or WP_057802841.1

17. Glycine reversible transport via proton symport (GLYt2r)
   Glycine [extracellular space] + H+ [extracellular space] <=> Glycine [cytosol] + H+ [cytosol]
   Genes: WP_057804289.1 or WP_083484706.1

18. Guanine reversible transport via proton symport (GUAt2r)
   Guanine [extracellular space] + H+ [extracellular space] => Guanine [cytosol] + H+ [cytosol]
   Genes: WP_057802825.1

19. H2O transport via diffusion (H2Ot)
   H2O [extracellular space] <=> H2O [cytosol]
   Genes: WP_057802829.1 (can also be spontaneous)

20. H2St
   Hydrogen sulfide [extracellular space] <=> Hydrogen sulfide [cytosol]
   Genes: none (spontaneous)

21. Hypoxanthine reversible transport via proton symport (HXANt2r)
   H+ [extracellular space] + Hypoxanthine [extracellular space] => H+ [cytosol] + Hypoxanthine [cytosol]
   Genes: WP_057802825.1

22. Lactose transport via proton symport (LCTSt)
   H+ [extracellular space] + Lactose [extracellular space] <=> H+ [cytosol] + Lactose [cytosol]

23. L lysine reversible transport via proton symport (LYSt2r)
   H+ [extracellular space] + L-Lysine [extracellular space] => H+ [cytosol] + L-Lysine [cytosol]
   Genes: WP_057804027.1

24. LYStiDF (LYSt5r)
   L-Lysine [extracellular space] <=> L-Lysine [cytosol]
   Genes: WP_057803836.1

25. Sodium proton antiporter  HNA is 11 (NAt3_1)
   Sodium [cytosol] + H+ [extracellular space] => H+ [cytosol] + Sodium [extracellular space]
   Genes: WP_057802599.1 or WP_057802746.1 or WP_057803756.1

26. Sodium proton antiporter (H:NA is 1.5) (NAt3_15)
   2 Sodium [cytosol] + 3 H+ [extracellular space] => 3 H+ [cytosol] + 2 Sodium [extracellular space]
   Genes: WP_057802746.1

27. Ammonia reversible transport (NH4t)
   Ammonium [extracellular space] <=> Ammonium [cytosol]
   Genes: none (spontaneous)

28. NMN transport via NMN glycohydrolase (NMNt7), EC 3.2.2.14
   H2O [cytosol] + NMN [extracellular space] => H+ [cytosol] + Nicotinamide [cytosol] + Alpha-D-Ribose 5-phosphate [cytosol]

29. O2 transport  diffusion (O2t)
   O2 [extracellular space] <=> O2 [cytosol]
   Genes: none (spontaneous)

30. Pantothenate reversible transport via proton symport (PNTOt2)
   H+ [extracellular space] + (R)-Pantothenate [extracellular space] <=> H+ [cytosol] + (R)-Pantothenate [cytosol]

31. Spermidine transport out via proton antiport (SPMDt3)
   Spermidine [cytosol] + H+ [extracellular space] => H+ [cytosol] + Spermidine [extracellular space]
   Genes: WP_057802850.1

32. Thymidine transport in via sodium symport (THMDt4)
   Sodium [extracellular space] + Thymidine [extracellular space] => Sodium [cytosol] + Thymidine [cytosol]
   Genes: WP_057801373.1

33. Thiamine transport in via proton symport (THMt2)
   H+ [extracellular space] + Thiamin [extracellular space] => H+ [cytosol] + Thiamin [cytosol]

34. Urea transport via facilitate diffusion (UREAt)
   Urea [extracellular space] <=> Urea [cytosol]
   Genes: WP_057802829.1 or WP_057802841.1

35. Uridine transport in via sodium symport (URIt4)
   Sodium [extracellular space] + Uridine [extracellular space] => Sodium [cytosol] + Uridine [cytosol]
   Genes: WP_057801373.1

36. Xanthine reversible transport (XANt)
   Xanthine [extracellular space] <=> Xanthine [cytosol]
   Genes: WP_057802602.1

37. Ornithine transport via diffusion (ORNt)
   Ornithine [extracellular space] <=> Ornithine [cytosol]
   Genes: WP_057803836.1

38. Putrescine/ornithine antiporter (PTRCORNt7)
   Ornithine [cytosol] + Putrescine [extracellular space] <=> Putrescine [cytosol] + Ornithine [extracellular space]
   Genes: WP_057804273.1